Clusters of the STRING functional association network
Organism: Fusobacterium animalis
Each line gives the genes, then the name.

amiD, ALF17478.1, prfA, prmC, ALF17482.1 -> Mixed, incl. RF-1 domain, and Met-10+ like-protein
ALF17449.1, ispA, uppS, cdsA, ALF17489.1 -> Prenyltransferase activity, and PDZ domain
ALF16789.1, ispF, ispD, dxs, dxr, dxs2, ALF18330.1 -> Terpenoid metabolic process
ALF17612.1, ALF17613.1, ALF17615.1, ALF17616.1, ALF17617.1, ALF17618.1, ALF17619.1, rnj, ALF17622.1, ALF17624.1, hlyA, ctpA, rsmI, rbgA, ALF17630.1, ALF18362.1 -> Mixed, incl. rRNA methyltransferase activity, and Exoribonuclease activity
ALF17615.1, ALF17616.1, ALF17617.1, ALF17618.1, rnj -> Mixed, incl. Methylthiotransferase, and rRNA (uridine) methyltransferase activity
ALF17622.1, ALF17624.1, hlyA, ctpA, rsmI, ALF17630.1 -> Mixed, incl. PDZ domain, and RNA capping
ALF16772.1, ALF16773.1, ALF16775.1, mnmE, mnmG, nadA2, nadB, nadC, ALF16780.1, ALF17387.1, gluD, nadE, ALF18078.1, cobB, ALF18177.1, ppnK, ALF18668.1, cinA, gidB, mnmG-2, trkA, ALF18805.1, mviN -> Mixed, incl. Pyridine nucleotide metabolic process, and tRNA methylation
ALF16772.1, ALF16773.1, ALF16775.1, mnmE, mnmG, nadA2, nadB, nadC, ALF16780.1, ALF17387.1, gluD, nadE, ALF18078.1, cobB, ALF18177.1, ppnK, ALF18668.1, cinA -> Pyridine nucleotide metabolic process, and NAD
ALF17387.1, gluD, nadE, ALF18078.1, cobB, ALF18177.1, ppnK, cinA -> Pyridine nucleotide metabolic process, and Oxidoreductase activity, acting on the CH-NH2 group of donors, NAD or NADP as acceptor
ALF16772.1, ALF16773.1, ALF16775.1, mnmE, mnmG -> Mixed, incl. RNA 3-end processing, and GidA associated domain 3
gidB, mnmG-2, trkA, ALF18805.1, mviN -> Potassium ion transport, and GidA associated domain 3
apbE, pgi, ALF16809.1, pyk, eno, rnfC, rnfD, rnfG, rnfE, rnfA, ALF16937.1, ALF17016.1, ALF17017.1, ALF17018.1, ALF17019.1, ALF17020.1, ALF17021.1, ALF17022.1, ALF17023.1, ALF17024.1, ALF17026.1, ALF17027.1, ALF17028.1, pfkA, oadA, tpiA, nifJ, tktC, tktA, fdaB, idhA, atoB, bcd2, etfB, etfA, ppdK, fbp, crt, hbd, glpX, gapC, pgk, rpe, pta, ackA, por, pckA, glk, ldh, pgm, ldhA, aldA, pflB, pflA, oadB, pduL, ALF18827.1, ALF18828.1 -> Carbon metabolism, and Electron transport chain
apbE, pgi, ALF16809.1, pyk, eno, rnfC, rnfD, rnfG, rnfE, rnfA, ALF16937.1, pfkA, oadA, tpiA, nifJ, tktC, tktA, fdaB, idhA, ppdK, fbp, glpX, gapC, pgk, rpe, pta, ackA, por, pckA, glk, ldh, pgm, ldhA, aldA, pflB, pflA, oadB, pduL, ALF18827.1, ALF18828.1 -> Glycolysis / Gluconeogenesis, and Pyruvate metabolism
apbE, ALF16809.1, rnfC, rnfD, rnfG, rnfE, rnfA, ALF16937.1, oadA, nifJ, idhA, ppdK, por, pckA, ldh, ldhA, pflB, pflA, oadB, ALF18827.1, ALF18828.1 -> Pyruvate metabolism, and Ubiquinone
apbE, ALF16809.1, rnfC, rnfD, rnfG, rnfE, rnfA, ALF16937.1, nifJ, por, ALF18827.1, ALF18828.1 -> Electron transport, and HI0933-like protein
rnfC, rnfD, rnfG, rnfE, rnfA, ALF16937.1 -> Ubiquinone
ALF16809.1, nifJ, por, ALF18827.1, ALF18828.1 -> Pyruvate flavodoxin/ferredoxin oxidoreductase, thiamine diP-bdg, and HI0933-like protein
oadA, idhA, ppdK, pckA, ldh, ldhA, oadB -> Mixed, incl. Lactate dehydrogenase activity, and HMGL-like
pgi, pyk, eno, pfkA, tpiA, tktC, tktA, fdaB, fbp, glpX, gapC, pgk, rpe -> Pentose phosphate pathway, and Glycolysis
pgi, pyk, eno, pfkA, tpiA, gapC, pgk -> Glycolysis
tktC, tktA, fdaB, fbp, glpX, rpe -> Pentose phosphate pathway
ALF17016.1, ALF17017.1, ALF17018.1, ALF17019.1, ALF17020.1, ALF17021.1, ALF17022.1, ALF17023.1, ALF17024.1, ALF17026.1, ALF17027.1, ALF17028.1, atoB, bcd2, etfB, etfA, crt, hbd -> Mixed, incl. Lipid oxidation, and LUD domain
ALF17016.1, ALF17017.1, ALF17018.1, ALF17019.1, ALF17020.1, ALF17021.1, ALF17022.1 -> Mixed, incl. LUD domain, and Menaquinone metabolic process
ALF17026.1, ALF17027.1, ALF17028.1, bcd2, etfB, etfA -> Electron transfer flavoprotein domain, and acyl-CoA dehydrogenase activity
acpS, accD, accA, fabG, gpsA, ALF18043.1, ALF18165.1, fabZ, plsY, ALF18324.1, fabF, acpP2, fabD, fabH2, plsX, fabH, ALF18682.1, ALF18683.1, algI -> Fatty acid biosynthetic process, and AMP-binding enzyme
accD, accA, fabG, gpsA, ALF18043.1, ALF18165.1, fabZ, plsY, ALF18324.1, fabF, fabD, fabH2, plsX, fabH -> Fatty acid biosynthesis, and Phospholipid metabolism
fabG, fabZ, fabF, fabD, fabH2 -> Fatty acid synthase activity
gpsA, ALF18043.1, ALF18165.1, plsY, ALF18324.1, plsX -> Phospholipid metabolism, and AMP-binding enzyme
acpS, acpP2, ALF18682.1, ALF18683.1, algI -> Fatty acid metabolism, and Acyltransferase activity
rplL, rplJ, rplA, rplK, rpmG, ALF16771.1, ALF16820.1, rpsL, rpsG, fusA, tuf, rpsJ, rplC, rplD, rplW, rplB, rpsS, rplV, rpsC, rplP, rpmC, rpsQ, rplN, rplX, rplE, rpsN, rpsH, rplF, rplR, rpsE, rpmD, rplO, gltX, argB, rpmF, rpsP, ppa, rpmI, rplM, rpsI, infA, rpmJ, rpsM, rpsK, rpmA, dapF2, lepA, rpmE, era, rpmB, rplI, tig, rpsB, tsf, rpsR, rpsF, rpsO -> Structural constituent of ribosome
ALF18434.1, hgdB, fldB, hgdC, ALF18438.1, gcdA, gctB, gctA, gcdC, ALF18444.1, ALF18729.1 -> Mixed, incl. Benzoate degradation, and Styrene degradation
ALF18434.1, hgdB, fldB, hgdC, gctB, gctA -> Styrene degradation, and FldB/FldC dehydratase alpha/beta subunit
gmk, fhs, ALF16825.1, ALF16826.1, glyQ, glyS, folE, sulD, folP, ALF16836.1, ribA, ribE, ribD, ribH, apt, pyrR, pyrB, pyrC, carA, carB, pyrK, pyrD, ALF17150.1, pyrF, ALF17152.1, pyrE, deoD, hpt, purB, guaB, ALF17808.1, ALF17842.1, purE, purC3, purF, purM, purN, purH, purD, uraA, upp, guaA, ALF18639.1, purA -> Ribonucleoside monophosphate metabolic process, and Folate biosynthesis
gmk, fhs, apt, pyrR, pyrB, pyrC, carA, carB, pyrK, pyrD, ALF17150.1, pyrF, ALF17152.1, pyrE, deoD, hpt, purB, guaB, ALF17842.1, purE, purC3, purF, purM, purN, purH, purD, uraA, upp, guaA, ALF18639.1, purA -> Ribonucleoside monophosphate metabolic process, and Phosphorylase superfamily
gmk, fhs, apt, pyrR, pyrB, pyrC, carA, carB, pyrK, pyrD, pyrF, pyrE, hpt, purB, guaB, ALF17842.1, purE, purC3, purF, purM, purN, purH, purD, uraA, guaA, purA -> Ribonucleoside monophosphate metabolic process
gmk, fhs, apt, hpt, purB, guaB, ALF17842.1, purE, purC3, purF, purM, purN, purH, purD, guaA, purA -> Purine nucleoside monophosphate metabolic process
fhs, purB, ALF17842.1, purE, purC3, purF, purM, purN, purH, purD, purA -> De novo IMP biosynthetic process, and PurM-like, C-terminal domain
purE, purC3, purF, purM, purN, purD -> De novo IMP biosynthetic process
rplL, rplJ, rplA, rplK, rpmG, ALF16771.1, rplC, rplD, rplW, rplB, rpsS, rplV, rpsC, rplP, rpmC, rpsQ, rplN, rplX, rplE, rpsN, rpsH, rplF, rplR, rpsE, rpmD, rplO, gltX, argB, rpmF, ppa, rpmI, rplM, infA, rpmJ, rpsM, rpmA, dapF2, rpmE, rpmB, rplI, tig, rpsR, rpsO -> Ribosome
gmk, apt, hpt, guaB, guaA -> GMP metabolic process
